EMBL GEMs Schleiferia thermophila str Yellowstone: Lipids
Organism: Schleiferia thermophila str Yellowstone
6 reactions and 5 genes.
The model file names no subsystems; reactions are grouped by the subsystem or pathway that their identifiers have in BiGG, VMH, KEGG or MetaCyc, so a group may be only a fragment of its pathway.

1. Acetyl CoA C acyltransferase  decanoyl CoA (ACACT5r_1), EC 2.3.1.16
   Acetyl-CoA + Decanoyl CoA <=> 3-Oxododecanoyl-CoA + Coenzyme A  (cytosol)
   Genes: WP_037358931.1

2. Acetyl CoA C acyltransferase  dodecanoyl CoA (ACACT6r_1)
   Acetyl-CoA + Dodecanoyl CoA n C120CoA <=> 3-Oxotetradecanoyl-CoA + Coenzyme A  (cytosol)
   Genes: WP_037358931.1

3. Acyl CoA dehydrogenase  2 methylbutnoyl CoA (ACOAD20), EC 1.3.99.2
   O2 + 2 2-Methylbutanoyl-CoA => 2 H2O + 2 Trans-2-Methylbut-2-enoyl-CoA  (cytosol)
   Genes: WP_037355912.1

4. Acyl CoA dehydrogenase  decanoyl CoA (ACOAD4_1), EC 1.1.1, 1.3.99.3
   Nicotinamide adenine dinucleotide + Decanoyl CoA <=> Trans-Dec-2-enoyl-CoA + H+ + Nicotinamide adenine dinucleotide - reduced  (cytosol)
   Genes: WP_037359895.1 or WP_084180120.1

5. Acyl CoA dehydrogenase  dodecanoyl CoA (ACOAD5_1)
   Nicotinamide adenine dinucleotide + Dodecanoyl CoA n C120CoA <=> H+ + Nicotinamide adenine dinucleotide - reduced + Trans Dodec 2 enoyl CoA  (cytosol)
   Genes: WP_037359895.1 or WP_084180120.1

6. 3 hydroxyacyl CoA dehydrogenase (HACOADr)
   Nicotinamide adenine dinucleotide + 3-Hydroxy-2-methylpropanoate => H+ + Nicotinamide adenine dinucleotide - reduced + S Methylmalonate semialdehyde  (cytosol)
   Genes: WP_037357349.1